Histidine metabolism - Methylobacterium mesophilicum
KEGG pathway mmes00340
Organism: Methylobacterium mesophilicum (Prokaryotes > Bacteria > Alphaproteobacteria > Methylobacterium)
The steps and any description are KEGG's general ones. This genome's genes are matched to them by orthology.
Class: Metabolism > Amino acid metabolism

## Histidine biosynthesis, PRPP => histidine (module M00026, complete in this genome)
(1) 5-Phospho-alpha-D-ribose 1-diphosphate <=> 1-(5-Phospho-D-ribosyl)-ATP. 1-(5-Phospho-D-ribosyl)-ATP + Diphosphate <=> ATP + 5-Phospho-alpha-D-ribose 1-diphosphate (R01071, EC 2.4.2.17). Catalysed by ATP phosphoribosyltransferase: MMSR116_05430; ATP phosphoribosyltransferase regulatory subunit: MMSR116_05425.
(2) 1-(5-Phospho-D-ribosyl)-ATP => Phosphoribosyl-AMP. 1-(5-Phospho-D-ribosyl)-ATP + H2O <=> Phosphoribosyl-AMP + Diphosphate (R04035, EC 3.6.1.31). Catalysed by phosphoribosyl-ATP pyrophosphohydrolase: MMSR116_26285.
(3) Phosphoribosyl-AMP => 5-(5-Phospho-D-ribosylaminoformimino)-1-(5-phosphoribosyl)-imidazole-4-carboxamide. Phosphoribosyl-AMP + H2O <=> 5-(5-Phospho-D-ribosylaminoformimino)-1-(5-phosphoribosyl)-imidazole-4-carboxamide (R04037, EC 3.5.4.19). Catalysed by phosphoribosyl-AMP cyclohydrolase: hisI (MMSR116_09905).
(4) 5-(5-Phospho-D-ribosylaminoformimino)-1-(5-phosphoribosyl)-imidazole-4-carboxamide <=> N-(5'-Phospho-D-1'-ribulosylformimino)-5-amino-1-(5''-phospho-D-ribosyl)-4-imidazolecarboxamide (R04640, EC 5.3.1.16). Catalysed by phosphoribosylformimino-5-aminoimidazole carboxamide ribotide isomerase: hisA (MMSR116_16380).
(5) N-(5'-Phospho-D-1'-ribulosylformimino)-5-amino-1-(5''-phospho-D-ribosyl)-4-imidazolecarboxamide => D-erythro-1-(Imidazol-4-yl)glycerol 3-phosphate. N-(5'-Phospho-D-1'-ribulosylformimino)-5-amino-1-(5''-phospho-D-ribosyl)-4-imidazolecarboxamide + L-Glutamine <=> D-erythro-1-(Imidazol-4-yl)glycerol 3-phosphate + 1-(5'-Phosphoribosyl)-5-amino-4-imidazolecarboxamide + L-Glutamate (R04558, EC 4.3.2.10). Catalysed by imidazole glycerol-phosphate synthase subunit HisF: hisF (MMSR116_16390); imidazole glycerol-phosphate synthase subunit HisH: hisH (MMSR116_16375).
(6) D-erythro-1-(Imidazol-4-yl)glycerol 3-phosphate => 3-(Imidazol-4-yl)-2-oxopropyl phosphate. D-erythro-1-(Imidazol-4-yl)glycerol 3-phosphate <=> 3-(Imidazol-4-yl)-2-oxopropyl phosphate + H2O (R03457, EC 4.2.1.19). Catalysed by imidazoleglycerol-phosphate dehydratase: hisB (MMSR116_16365).
(7) 3-(Imidazol-4-yl)-2-oxopropyl phosphate <=> L-Histidinol phosphate. L-Histidinol phosphate + 2-Oxoglutarate <=> 3-(Imidazol-4-yl)-2-oxopropyl phosphate + L-Glutamate (R03243, EC 2.6.1.9). Catalysed by histidinol-phosphate aminotransferase: MMSR116_26605.
(8) L-Histidinol phosphate => L-Histidinol. L-Histidinol phosphate + H2O <=> L-Histidinol + Orthophosphate (R03013, EC 3.1.3.15). Catalysed by histidinol-phosphatase: hisN (MMSR116_23495).
(9) L-Histidinol => L-Histidinal. L-Histidinol + NAD+ <=> L-Histidinal + NADH + H+ (R03012, EC 1.1.1.23). Catalysed by histidinol dehydrogenase: hisD (MMSR116_30715).
(10) L-Histidinal => L-Histidine. L-Histidinal + H2O + NAD+ <=> L-Histidine + NADH + H+ (R01163, EC 1.1.1.23). Catalysed by histidinol dehydrogenase: hisD.

## Further reactions
  L-Histidine => Hercynine. L-Histidine + 3 S-Adenosyl-L-methionine + H+ <=> Hercynine + 3 S-Adenosyl-L-homocysteine (R01169, EC 2.1.1.44). Catalysed by L-histidine Nalpha-methyltransferase: egtD (MMSR116_19855), egtD (MMSR116_28525).
  Imidazole-4-acetaldehyde => Imidazole-4-acetate. Imidazole-4-acetaldehyde + NAD+ + H2O <=> Imidazole-4-acetate + NADH + H+ (R04065, EC 1.2.1.3). Catalysed by aldehyde dehydrogenase (NAD+): MMSR116_11620, MMSR116_27405.
  N-Methylhistamine => Methylimidazole acetaldehyde. N-Methylhistamine + H2O + Oxygen <=> Methylimidazole acetaldehyde + Ammonia + Hydrogen peroxide (R04674, EC 1.4.3.4). Catalysed by monoamine oxidase: MMSR116_08460, MMSR116_18915, MMSR116_19865.

## Compounds on the reference map, across all species
L-Glutamate; 2-Oxoglutarate; L-Aspartate; 5-Phospho-alpha-D-ribose 1-diphosphate; L-Histidine; Carnosine; Histamine; N-Formimino-L-glutamate; Urocanate; L-Histidinol; N-Formyl-L-aspartate; N-Formyl-L-glutamate; L-Histidinol phosphate; N(pi)-Methyl-L-histidine; beta-Alanyl-N(pi)-methyl-L-histidine; 3-(Imidazol-4-yl)-2-oxopropyl phosphate; L-Histidinal; 1-(5-Phospho-D-ribosyl)-ATP; Phosphoribosyl-AMP; Imidazole-4-acetate; Imidazol-5-yl-pyruvate; N-Formimino-L-aspartate; 4-Imidazolone-5-propanoate; 1-(5-Phosphoribosyl)imidazole-4-acetate; D-erythro-1-(Imidazol-4-yl)glycerol 3-phosphate; 1-(5'-Phosphoribosyl)-5-amino-4-imidazolecarboxamide; 5-(5-Phospho-D-ribosylaminoformimino)-1-(5-phosphoribosyl)-imidazole-4-carboxamide; N-(5'-Phospho-D-1'-ribulosylformimino)-5-amino-1-(5''-phospho-D-ribosyl)-4-imidazolecarboxamide; N-Methylhistamine; Imidazole-4-acetaldehyde; (1-Ribosylimidazole)-4-acetate; 4-Imidazolone-5-acetate; 4-(beta-Acetylaminoethyl)imidazole; Hydantoin-5-propionate; Imidazole lactate; Ergothioneine; Thiourocanic acid; 4-Oxoglutaramate; Hercynine; Methylimidazole acetaldehyde; Methylimidazoleacetic acid; N-Carbamyl-L-glutamate; Isoglutamine; Formylisoglutamine; Dihydrourocanate; S-(Hercyn-2-yl)-L-cysteine S-oxide; gamma-L-Glutamyl-S-(hercyn-2-yl)-L-cysteine S-oxide

## Modules complete in this genome
  Histidine biosynthesis, PRPP => histidine (M00026)

## Related pathways
  Pentose phosphate pathway; Purine metabolism; Alanine, aspartate and glutamate metabolism
